Tetrahydrofolate interconversion in Corynebacterium choanae

Class: One-carbon metabolism. Proteins placed by automatic annotation (unreviewed entries).

Member: glycine hydroxymethyltransferase (EC 2.1.2.1). Genes: glyA1 (CCHOA_03780, A0A3G6J4Z9)
  (6R)-5,10-methylene-5,6,7,8-tetrahydrofolate + glycine + H2O = (6S)-5,6,7,8-tetrahydrofolate + L-serine [RHEA:15481]
Member: methylenetetrahydrofolate reductase (NADH) (EC 1.5.1.54); methylenetetrahydrofolate reductase [NAD(P)H] (EC 1.5.1.20). Genes: metF (CCHOA_03830, A0A3G6J512)
  (6S)-5-methyl-5,6,7,8-tetrahydrofolate + NAD(+) = (6R)-5,10-methylene-5,6,7,8-tetrahydrofolate + NADH + H(+) [RHEA:19821]
Member: methenyltetrahydrofolate cyclohydrolase (EC 3.5.4.9); methylenetetrahydrofolate dehydrogenase (NADP(+)) (EC 1.5.1.5). Genes: folD (CCHOA_09200, A0A3G6J8X2)
  (6R)-5,10-methenyltetrahydrofolate + H2O = (6R)-10-formyltetrahydrofolate + H(+) [RHEA:23700]
  (6R)-5,10-methylene-5,6,7,8-tetrahydrofolate + NADP(+) = (6R)-5,10-methenyltetrahydrofolate + NADPH [RHEA:22812]
